Pathway: Sulfur metabolism - Vigna umbellata (ricebean)
KEGG pathway vum00920
Organism: Vigna umbellata (ricebean) (Eukaryotes > Plants > Eudicots > Pea family)
Projected from a reference pathway through KEGG orthologs, so not all of it need apply to this organism.
Class: Metabolism > Energy metabolism

Sulfur is an essential element for life and the metabolism of organic sulfur compounds plays an important role in the global sulfur cycle. Sulfur occurs in various oxidation states ranging from +6 in sulfate to -2 in sulfide (H2S). Sulfate reduction can occur in both an energy consuming assimilatory pathway and an energy producing dissimilatory pathway. The assimilatory pathway, which is found in a wide range of organisms, produces reduced sulfur compounds for the biosynthesis of S-containing amino acids and does not lead to direct excretion of sulfide. In the dissimilatory pathway, which is restricted to obligatory anaerobic bacterial and archaeal lineages, sulfate (or sulfur) is the terminal electron acceptor of the respiratory chain producing large quantities of inorganic sulfide. Both pathways start from the activation of sulfate by reaction with ATP to form adenylyl sulfate (APS). In the assimilatory pathway APS is converted to 3'-phosphoadenylyl sulfate (PAPS) and then reduced to sulfite, and sulfite is further reduced to sulfide by the assimilatory sulfite reductase. In the dissimilatory pathway APS is directly reduced to sulfite, and sulfite is further reduced to sulfide by the dissimilatory sulfite reductase. The capacity for oxidation of sulfur is quite widespread among bacteria and archaea, comprising phototrophs and chemolithoautotrophs. The SOX (sulfur-oxidation) system is a well-known sulfur oxidation pathway and is found in both photosynthetic and non-photosynthetic sulfur-oxidizing bacteria. Green sulfur bacteria and purple sulfur bacteria carry out anoxygenic photosynthesis with reduced sulfur compounds such as sulfide and elemental sulfur, as well as thiosulfate (in some species with the SOX system), as the electron donor for photoautotrophic growth. In some chemolithoautotrophic sulfur oxidizers (such as Thiobacillus denitrificans), it has been suggested that dissimilatory sulfur reduction enzymes operate in the reverse direction, forming a sulfur oxidation pathway from sulfite to APS and then to sulfate.

Assimilatory sulfate reduction, plants, sulfate => H2S (module M00987, complete in this genome):
(1) Sulfate <=> Adenylyl sulfate. ATP + Sulfate <=> Diphosphate + Adenylyl sulfate (R00529, EC 2.7.7.4). Catalysed by 3'-phosphoadenosine 5'-phosphosulfate synthase: APS1 (124836116).
(2) Adenylyl sulfate => Sulfite. AMP + Sulfite + Glutathione disulfide <=> Adenylyl sulfate + 2 Glutathione (R05717, EC 1.8.4.9). Catalysed by adenylyl-sulfate reductase (glutathione): 124833619, 124834153.
(3) Sulfite <=> Hydrogen sulfide. Hydrogen sulfide + 6 Oxidized ferredoxin + 3 H2O <=> Sulfite + 6 Reduced ferredoxin + 6 H+ (R00859, EC 1.8.7.1). Catalysed by sulfite reductase (ferredoxin): 124837639.

Cysteine biosynthesis, serine => cysteine (module M00021, complete in this genome):
(1) L-Serine => O-Acetyl-L-serine. L-Serine + Acetyl-CoA <=> O-Acetyl-L-serine + CoA (R00586, EC 2.3.1.30). Catalysed by serine O-acetyltransferase: 124821425, 124831789, 124831791, 124835207, 124835310, SERAT1;1 (124839781).
(2) O-Acetyl-L-serine + Hydrogen sulfide => L-Cysteine. O-Acetyl-L-serine + Hydrogen sulfide <=> L-Cysteine + Acetate (R00897, EC 2.5.1.47). Catalysed by cysteine synthase: 124820421, 124821101, 124824772, 124838353, 124841708, 124844490; L-3-cyanoalanine synthase/ cysteine synthase: CYSC1 (124827367).

Further reactions:
Adenylyl sulfate => 3'-Phosphoadenylyl sulfate. ATP + Adenylyl sulfate <=> ADP + 3'-Phosphoadenylyl sulfate (R00509, EC 2.7.1.25). Catalysed by adenylylsulfate kinase: 124829919, APK3 (124830057), APK4 (124831655); 3'-phosphoadenosine 5'-phosphosulfate synthase: APS1.
Sulfate <=> Adenylyl sulfate. ADP + Sulfate <=> Orthophosphate + Adenylyl sulfate (R00530, EC 2.7.7.5). Catalysed by sulfate adenylyltransferase (ADP) / adenylylsulfatase: HINT4 (124840583).
Adenylyl sulfate => Sulfate. Adenylyl sulfate + H2O <=> AMP + Sulfate (R00531, EC 3.6.2.1). Catalysed by sulfate adenylyltransferase (ADP) / adenylylsulfatase: HINT4.
3'-Phosphoadenylyl sulfate => Adenylyl sulfate. 3'-Phosphoadenylyl sulfate + H2O <=> Adenylyl sulfate + Orthophosphate (R00508, EC 3.1.3.7). Catalysed by 3'(2'), 5'-bisphosphate nucleotidase: 124820282, HL (124827734), 124827735, 124830161, 124831607; 3'(2'), 5'-bisphosphate nucleotidase / inositol polyphosphate 1-phosphatase: SAL1 (124838325).
Sulfite => Sulfate. Sulfite + Oxygen + H2O <=> Sulfate + Hydrogen peroxide (R00533, EC 1.8.3.1). Catalysed by sulfite oxidase: SOX (124828568).
S-Sulfanylglutathione => Sulfite. S-Sulfanylglutathione + Oxygen + H2O <=> Glutathione + Sulfite (R08678, EC 1.13.11.18). Catalysed by sulfur dioxygenase: GLY3 (124844773).
Methanethiol => Hydrogen sulfide. Methanethiol + Oxygen + H2O <=> Hydrogen sulfide + Formaldehyde + Hydrogen peroxide (R01851, EC 1.8.3.4). Catalysed by methanethiol oxidase: 124844008.
Thiosulfate => Sulfite. Thiosulfate + Cyanide ion <=> Sulfite + Thiocyanate (R01931, EC 2.8.1.1). Catalysed by thiosulfate/3-mercaptopyruvate sulfurtransferase: MST1 (124841110).

Compounds on the reference map, across all species:
Acetate; Succinate; 3'-Phosphoadenylyl sulfate; Adenosine 3',5'-bisphosphate; Sulfate; L-Serine; L-Methionine; Acetaldehyde; Sulfur; Sulfite; L-Cysteine; L-Homocysteine; Propanoate; Adenylyl sulfate; Taurine; L-Homoserine; Hydrogen sulfide; Thiosulfate; Methanethiol; Acrylic acid; Dimethyl sulfide; Propenoyl-CoA; O-Acetyl-L-serine; 3-Hydroxypropanoate; O-Succinyl-L-homoserine; 4-Methylthio-2-oxobutanoic acid; Trithionate; Tetrathionate; S-Methyl-L-methionine; 2-(Methylthio)ethanesulfonate; S,S-Dimethyl-beta-propiothetin; 3-(Methylthio)propanoate; Dimethyl sulfone; Dimethyl sulfoxide; Methanesulfonic acid; Alkanesulfonate; S-Sulfanylglutathione; Polysulfide; 3-(Methylthio)propanoyl-CoA; 3-(Methylthio)acryloyl-CoA; (2R)-2-Hydroxy-4-(methylsulfanyl)butanoate; (2R)-4-(Dimethylsulfaniumyl)-2-hydroxybutanoate; Protein-trisulfide; 3-Aminopropyl(dimethyl)sulfanium; 3-Dimethylsulfoniopropionaldehyde

Modules complete in this genome:
Cysteine biosynthesis, serine => cysteine (M00021)
Assimilatory sulfate reduction, plants, sulfate => H2S (M00987)

Related pathways:
Glycine, serine and threonine metabolism; Cysteine and methionine metabolism; Propanoate metabolism
